Penicillin and cephalosporin biosynthesis in Mycobacterium farcinogenes
Subsystem of 1802.11 (emmamglass/ProbioticsAndWomensHealth), a genome-scale metabolic model of Mycobacterium farcinogenes. It holds 4 reactions and 7 genes.
The model file names no subsystems; reactions are grouped by the subsystem or pathway that their identifiers have in BiGG, VMH, KEGG or MetaCyc, so a group may be only a fragment of its pathway.
Gene identifiers with a prefix, such as strr:EKD16_07995, appear to be sequence matches in KEGG and can belong to other species.

1. Cephalosporin-C acetylhdrolase, EC 3.1.1.41
   Cephalosporin C + H2O ⇌ Deacetylcephalosporin C + Acetate + H+  (cytosol)
   Genes: strr:EKD16_07995 or rtn:A6122_2795 or ppm:PPSC2_18660

2. N-(5-Amino-5-Carboxypentanoyl)-L-Cysteinyl-D-Valine Synthase, EC 6.3.2.26
   L-Valine + H2O + 3 ATP + L-Cysteine + L-2-Aminoadipate → 3 PPi + 3 AMP + 6 H+ + ACV  (cytosol)
   Genes: sct:SCAT_5684 or psuu:Psuf_059700

3. rxn03327, EC 1.21.3.1
   ACV + O2 → Isopenicillin N + 2 H2O  (cytosol)
   Genes: psuu:Psuf_059690

4. Penicillin amidohydrolase, EC 3.5.1.11
   Penam + H2O ⇌ 6-Aminopenicillanate + Carboxylic acid  (cytosol)
   Genes: psuu:Psuf_084930